Vitamins and Cofactor Biosynthesis in Actinopolyspora xinjiangensis DSM 46732
Subsystem of EMBL GEMs Actinopolyspora xinjiangensis DSM 46732, a genome-scale metabolic model of Actinopolyspora xinjiangensis DSM 46732. It holds 6 reactions and 5 genes.
The model file names no subsystems; reactions are grouped by the subsystem or pathway that their identifiers have in BiGG, VMH, KEGG or MetaCyc, so a group may be only a fragment of its pathway.

1. Acyl Carrier Protein Synthase (ACPS), EC 3.6.1.-
   Coenzyme A + H2O -> 2 H+ + Pantetheine 4'-phosphate + Adenosine 3',5'-bisphosphate  (cytosol)
   Genes: WP_092604677.1

2. Hydroxymethylpyrimidine kinase (CTP) (HMPK2)
   4-Amino-5-hydroxymethyl-2-methylpyrimidine + CTP -> 4-Amino-2-methyl-5-phosphomethylpyrimidine + CDP + H+  (cytosol)
   Genes: WP_092596844.1

3. Hydroxymethylpyrimidine kinase (UTP) (HMPK3)
   4-Amino-5-hydroxymethyl-2-methylpyrimidine + UTP -> 4-Amino-2-methyl-5-phosphomethylpyrimidine + H+ + UDP  (cytosol)
   Genes: WP_092596844.1

4. Hydroxymethylpyrimidine kinase (GTP) (HMPK4)
   4-Amino-5-hydroxymethyl-2-methylpyrimidine + GTP -> 4-Amino-2-methyl-5-phosphomethylpyrimidine + GDP + H+  (cytosol)
   Genes: WP_092596844.1

5. 2C-methyl-D-erythritol 2,4 cyclodiphosphate dehydratase (MECDPDH4)
   2-C-methyl-D-erythritol 2,4-cyclodiphosphate + H+ + Ferredoxin (reduced form 4:2) -> 1-hydroxy-2-methyl-2-(E)-butenyl 4-diphosphate + H2O + Ferredoxin (oxidized form 4:2)  (cytosol)
   Genes: WP_092600289.1

6. Phosphopantothenate-cysteine ligase (PPNCL), EC 6.3.2.5
   D-4'-Phosphopantothenate + CTP + L-Cysteine -> N-((R)-4-Phosphopantothenoyl)-L-cysteine + CDP + H+ + Phosphate  (cytosol)
   Genes: WP_092601106.1 or WP_092602211.1